Organism: Setaria italica

Inferred computationally, by protein orthology, from the curated rice pathway; names of forms and residue numbers follow that pathway's proteins.

Steps:

(1) ent-copalyl diphosphate->ent-cassa-12,15-diene+diphosphate
Reaction: ent-copalyl diphosphate -> ent-cassa-12,15-diene + PPi
Location: cytosol
Enzyme or catalyst: LOC101772220, ent-cassa-12,15-diene synthase activity (EC 4.2.3.28)
Where:
  ent-copalyl diphosphate = 5beta,9alpha,10alpha-labda-8(20),13-dien-15-yl diphosphate

Members (1): LOC101772220

Name of the pathway: Phytocassane biosynthesis
Plant Reactome R-SIT-1119583; GO: diterpene phytoalexin biosynthetic process (GO:0051502)

Part of: Secondary metabolism